One subsystem of EMBL GEMs Spirosoma luteum DSM 19990, a genome-scale metabolic model of Spirosoma luteum DSM 19990: 3 reactions and 2 genes.
The model file names no subsystems; reactions are grouped by the subsystem or pathway that their identifiers have in BiGG, VMH, KEGG or MetaCyc, so a group may be only a fragment of its pathway.

1. 2C-methyl-D-erythritol 2,4 cyclodiphosphate dehydratase
   2-C-methyl-D-erythritol 2,4-cyclodiphosphate + NADPH -> 1-hydroxy-2-methyl-2-(E)-butenyl 4-diphosphate + H2O + NADP+  (cytosol)
   Genes: WP_040585707.1

2. 1-hydroxy-2-methyl-2-(E)-butenyl 4-diphosphate reductase (dmpp), EC 1.17.1.2
   H+ + 1-hydroxy-2-methyl-2-(E)-butenyl 4-diphosphate + NADPH -> Dimethylallyl diphosphate + H2O + NADP+  (cytosol)
   Genes: WP_018618749.1

3. 1-hydroxy-2-methyl-2-(E)-butenyl 4-diphosphate reductase (ipdp), EC 1.17.1.2
   H+ + 1-hydroxy-2-methyl-2-(E)-butenyl 4-diphosphate + NADPH -> H2O + Isopentenyl diphosphate + NADP+  (cytosol)
   Genes: WP_018618749.1

Genes: WP_018618749.1, WP_040585707.1

Subsystem: Terpenoid backbone biosynthesis